Organism: Digitaria exilis

Inferred computationally, by protein orthology, from the curated rice pathway; names of forms and residue numbers follow that pathway's proteins.

Steps:

Step 1. Aspartate aminotransferase
Inputs: L-Glu + OA
Outputs: L-Asp + 2OG
Takes place in: cytosol
Catalyst: aspartate transaminase, L-aspartate:2-oxoglutarate transaminase activity (EC 2.6.1.1)
Where:
  L-Glu = L-glutamate(1-)
  OA = oxaloacetate(2-)
  L-Asp = L-aspartate(1-)
  2OG = 2-oxoglutarate(2-)
  aspartate transaminase = any of Homologues of aspartate transaminase (LOC_OS02G14110), Homologues of aspartate transaminase (LOC_OS02G55420), Homologues of aspartate aminotransferase (LOC_OS01G55540), Dexi4A01G0014940, Homologues of aminotransferase (LOC_Os01g65090)
  Homologues of aspartate transaminase (LOC_OS02G14110) = any of Dexi1B01G0009770, Dexi1A01G0010370
  Homologues of aspartate transaminase (LOC_OS02G55420) = any of Dexi1B01G0029150, Dexi1A01G0030260
  Homologues of aspartate aminotransferase (LOC_OS01G55540) = any of Dexi5A01G0027660, Dexi5B01G0027860
  Homologues of aminotransferase (LOC_Os01g65090) = any of Dexi5B01G0033880, Dexi5A01G0033700
Follows, from another pathway: Asparaginase
Leads on, in another pathway, to: Formation of L-Asn catalyzed by asparagine synthase

Members (9): Dexi1A01G0010370, Dexi1A01G0030260, Dexi1B01G0009770, Dexi1B01G0029150, Dexi4A01G0014940, Dexi5A01G0027660, Dexi5A01G0033700, Dexi5B01G0027860, Dexi5B01G0033880

These steps make up the pathway: Aspartate biosynthesis I
Plant Reactome R-DEX-1119281; GO: L-aspartate biosynthetic process (GO:0006532)

Part of: Amino acid biosynthesis